One subsystem of 228230.4 (emmamglass/ProbioticsAndWomensHealth), a genome-scale metabolic model of Mycolicibacterium canariasense: 68 reactions and 79 genes.
The model file names no subsystems; reactions are grouped by the subsystem or pathway that their identifiers have in BiGG, VMH, KEGG or MetaCyc, so a group may be only a fragment of its pathway.
Identifiers like afd:Alfi_1752 are KEGG genes, often of other species, which seem to stand in for this genome's matching genes.

1. 3-Hydroxypropionate:Nadp+ Oxidoreductase, EC 1.1.1.-, 1.1.1.298
   NADP + Hydracrylic acid ⇌ NADPH + 3-Oxopropanoate + H+  (cytosol)
   Genes: afd:Alfi_1752 or tum:CBW65_02140 or bfg:BF638R_1671 or ttu:TERTU_2722 or tfo:BFO_2016 or mms:mma_2462 or vin:AKJ08_2674

2. OPRT, EC 2.4.2.10
   Orotidylic acid + PPi + H+ ⇌ Orotate + PRPP  (cytosol)
   Genes: myn:MyAD_00810 or jte:ASJ30_01700

3. UMP diphosphorylase, EC 2.4.2.9
   Uracil + PRPP → PPi + H+ + UMP  (cytosol)
   Genes: msm:MSMEG_1694 or myn:MyAD_12690 or mgro:FZ046_21330

4. Ump Kinase, EC 2.7.4.14, 2.7.4.22, 2.7.4.4
   UMP + ATP + H+ ⇌ UDP + ADP  (cytosol)
   Genes: myn:MyAD_11025 or mit:OCO_29060 or msa:Mycsm_03124

5. Rxnqt-4150, EC 3.1.3.5
   H2O + UMP → Uridine + Phosphate  (cytosol)
   Genes: aja:AJAP_41355 or fpla:A4U99_16375 or avi:Avi_3711 or bde:BDP_1739 or bana:BARAN1_0251

6. Cytidine Deaminase, EC 3.5.4.5
   H2O + H+ + Cytidine ⇌ NH3 + Uridine  (cytosol)
   Genes: dau:Daud_2046 or myn:MyAD_07825

7. ITP:uridine 5'-phosphotransferase, EC 2.7.1.48
   ITP + Uridine ⇌ H+ + IDP + UMP  (cytosol)
   Genes: brr:C1N80_08300

8. ITP:cytidine 5'-phosphotransferase, EC 2.7.1.48
   ITP + Cytidine ⇌ CMP + H+ + IDP  (cytosol)
   Genes: brr:C1N80_08300

9. dUTP:uridine 5'-phosphotransferase, EC 2.7.1.48
   Uridine + dUTP ⇌ H+ + UMP + dUDP  (cytosol)
   Genes: brr:C1N80_08300

10. dGTP:uridine 5'-phosphotransferase, EC 2.7.1.48
   dGTP + Uridine ⇌ H+ + UMP + dGDP  (cytosol)
   Genes: brr:C1N80_08300

11. GTP:uridine 5'-phosphotransferase, EC 2.7.1.48
   GTP + Uridine ⇌ GDP + H+ + UMP  (cytosol)
   Genes: brr:C1N80_08300

12. UTP:uridine 5'-phosphotransferase, EC 2.7.1.48
   UTP + Uridine ⇌ UDP + H+ + UMP  (cytosol)
   Genes: brr:C1N80_08300

13. dCTP:uridine 5'-phosphotransferase, EC 2.7.1.48
   Uridine + dCTP ⇌ H+ + UMP + dCDP  (cytosol)
   Genes: brr:C1N80_08300

14. dTTP:uridine 5'-phosphotransferase, EC 2.7.1.48
   Uridine + TTP ⇌ H+ + UMP + dTDP  (cytosol)
   Genes: brr:C1N80_08300

15. ATP:uridine 5'-phosphotransferase, EC 2.7.1.48
   ATP + Uridine ⇌ ADP + H+ + UMP  (cytosol)
   Genes: brr:C1N80_08300

16. dATP:uridine 5'-phosphotransferase, EC 2.7.1.48
   dATP + Uridine ⇌ H+ + UMP + dADP  (cytosol)
   Genes: brr:C1N80_08300

17. dATP:cytidine 5'-phosphotransferase, EC 2.7.1.48
   dATP + Cytidine ⇌ CMP + H+ + dADP  (cytosol)
   Genes: brr:C1N80_08300

18. Thymidylate Kinase, EC 2.7.4.12, 2.7.4.13, 2.7.4.9
   dTMP + ATP + H+ ⇌ dTDP + ADP  (cytosol)
   Genes: ace:Acel_1971 or fal:FRAAL6580 or paut:Pdca_65810 or myn:MyAD_08355

19. Dtdp Phosphotransferase, EC 2.7.4.6
   ATP + dTDP ⇌ TTP + ADP  (cytosol)
   Genes: myn:MyAD_18805 or ton:TON_0951

20. dTTP:cytidine 5'-phosphotransferase, EC 2.7.1.48
   TTP + Cytidine ⇌ CMP + H+ + dTDP  (cytosol)
   Genes: brr:C1N80_08300

21. Cytidylate Kinase, EC 2.7.4.14, 2.7.4.25
   dCMP + ATP + H+ ⇌ dCDP + ADP  (cytosol)
   Genes: mit:OCO_29060 or msa:Mycsm_03124

22. 2'-Deoxycytidine diphosphate:oxidized-thioredoxin 2'-oxidoreductase, EC 1.17.4.1
   CDP + trdrd ⇌ H2O + dCDP + trdox  (cytosol)
   Genes: mft:XA26_22870 or mft:XA26_22670 or pzi:CWO85_01355 or mkr:MKOR_38700

23. Dcdp Phosphotransferase, EC 2.7.4.6
   ATP + dCDP ⇌ dCTP + ADP  (cytosol)
   Genes: myn:MyAD_18805 or ton:TON_0951

24. Dctp Deaminase, EC 3.5.4.13
   H2O + H+ + dCTP ⇌ NH3 + dUTP  (cytosol)
   Genes: mdu:MDUV_39310

25. Dudp Phosphotransferase, EC 2.7.4.6
   ATP + dUDP ⇌ dUTP + ADP  (cytosol)
   Genes: myn:MyAD_18805 or ton:TON_0951

26. dUTP:cytidine 5'-phosphotransferase, EC 2.7.1.48
   dUTP + Cytidine ⇌ CMP + H+ + dUDP  (cytosol)
   Genes: brr:C1N80_08300

27. ATP:dUMP phosphotransferase, EC 2.7.4.4, 2.7.4.9
   dUMP + ATP + H+ ⇌ dUDP + ADP  (cytosol)
   Genes: ace:Acel_1971 or fal:FRAAL6580 or paut:Pdca_65810 or myn:MyAD_08355

28. 2'-Deoxyuridine 5'-diphosphate:oxidized-thioredoxin, EC 1.17.4.1
   UDP + trdrd ⇌ H2O + dUDP + trdox  (cytosol)
   Genes: mft:XA26_22870 or mft:XA26_22670 or pzi:CWO85_01355 or mkr:MKOR_38700

29. Thioredoxin Reductase (Nadph), EC 1.6.4.5, 1.8.1.9
   NADPH + H+ + trdox ⇌ NADP + trdrd  (cytosol)
   Genes: gom:D7316_02706 or nad:NCTC11293_04798 or hyz:AXW84_19625 or myn:MyAD_13165 or mauu:NCTC10437_03774 or myv:G155_30140 or myn:MyAD_06885 or als:DJ013_09875

30. Dutp Pyrophosphatase, EC 3.6.1.19, 3.6.1.23
   H2O + dUTP → PPi + 2 H+ + dUMP  (cytosol)
   Genes: myn:MyAD_19620 or gct:GC56T3_0826 or msm:MSMEG_5422 or myn:MyAD_11870

31. 5'-Nucleotidase (Dump), EC 3.1.3.5
   H2O + dUMP → Deoxyuridine + Phosphate  (cytosol)
   Genes: aja:AJAP_41355 or fpla:A4U99_16375 or avi:Avi_3711 or bde:BDP_1739 or bana:BARAN1_0251

32. deoxyuridine:orthophosphate 2-deoxy-D-ribosyltransferase, EC 2.4.2.1, 2.4.2.23, 2.4.2.3
   Phosphate + Deoxyuridine ⇌ Uracil + deoxyribose-1-phosphate  (cytosol)
   Genes: mdx:BTO20_26925 or mkm:Mkms_1261 or ane:AN27039_0084

33. Uracil,Fmnh2:Oxygen Oxidoreductase (Uracil Hydroxylating, Ring-Opening), EC 1.14.99.46
   Uracil + O2 + FMNH2 → (2Z)-3-(carbamoylamino)prop-2-eneperoxoic acid + FMN  (cytosol)
   Genes: cid:P73_1975 or psea:WY02_01035 or rgu:A4W93_25205 or ecg:E2348C_1063

34. (Z)-3-ureidoacrylate-peracid amidohydrolase, EC 3.5.1.-, 3.5.1.110
   H2O + (2Z)-3-(carbamoylamino)prop-2-eneperoxoic acid ⇌ (2Z)-3-aminoprop-2-eneperoxoic acid + Carbamate + H+  (cytosol)
   Genes: emx:FKV68_13425 or pstg:E8M01_02545 or mop:Mesop_5962

35. Uridine:Phosphate Alpha-D-Ribosyltransferase, EC 2.4.2.2, 2.4.2.3
   Phosphate + Uridine ⇌ Uracil + Ribose 1-phosphate  (cytosol)
   Genes: myn:MyAD_05910

36. Cytidine:orthophosphate alpha-D-ribosyltransferase, EC 2.4.2.2
   Cytosine + Ribose 1-phosphate → Phosphate + Cytidine  (cytosol)
   Genes: myn:MyAD_05910

37. dCTP:cytidine 5'-phosphotransferase, EC 2.7.1.48
   dCTP + Cytidine ⇌ CMP + H+ + dCDP  (cytosol)
   Genes: brr:C1N80_08300

38. UTP:cytidine 5'-phosphotransferase, EC 2.7.1.48
   UTP + Cytidine ⇌ UDP + CMP + H+  (cytosol)
   Genes: brr:C1N80_08300

39. dGTP:cytidine 5'-phosphotransferase, EC 2.7.1.48
   dGTP + Cytidine ⇌ CMP + H+ + dGDP  (cytosol)
   Genes: brr:C1N80_08300

40. ATP:cytidine 5'-phosphotransferase, EC 2.7.1.-, 2.7.1.213, 2.7.1.48
   ATP + Cytidine ⇌ ADP + CMP + H+  (cytosol)
   Genes: brr:C1N80_08300

41. GTP:cytidine 5'-phosphotransferase, EC 2.7.1.-, 2.7.1.48
   GTP + Cytidine ⇌ GDP + CMP + H+  (cytosol)
   Genes: brr:C1N80_08300

42. Thymidine:Phosphate Deoxy-Alpha-D-Ribosyltransferase, EC 2.4.2.2, 2.4.2.4
   Phosphate + Thymidine ⇌ deoxyribose-1-phosphate + Thymine  (cytosol)
   Genes: mdx:BTO20_26925 or myn:MyAD_05910 or ane:AN27039_0084

43. 5-Methylcytosine aminohydrolase, EC 3.5.4.1
   5-Methylcytosine + H2O + H+ ⇌ Thymine + NH3  (cytosol)
   Genes: nsl:BOX37_10715 or mdx:BTO20_11690 or sfa:Sfla_2548

44. Deoxycytidine aminohydrolase, EC 3.5.4.14, 3.5.4.5
   H2O + H+ + Deoxycytidine ⇌ NH3 + Deoxyuridine  (cytosol)
   Genes: dau:Daud_2046 or myn:MyAD_07825

45. 5,10-Methylenetetrahydrofolate:dUMP C-methyltransferase, EC 2.1.1.45
   5-10-Methylenetetrahydrofolate + dUMP → dTMP + Dihydrofolate  (cytosol)
   Genes: mmc:Mmcs_2112

46. 5'-nucleotidase (dTMP), EC 3.1.3.35, 3.1.3.5
   H2O + dTMP → Thymidine + Phosphate  (cytosol)
   Genes: aja:AJAP_41355 or fpla:A4U99_16375 or avi:Avi_3711 or bde:BDP_1739 or bana:BARAN1_0251

47. (S)-dihydroorotate:quinone oxidoreductase, EC 1.3.5.2
   S-Dihydroorotate + Chinone ⇌ Orotate + Quinol  (cytosol)
   Genes: mfj:MFLOJ_02000

48. ODCase, EC 4.1.1.23
   H+ + Orotidylic acid → CO2 + UMP  (cytosol)
   Genes: myn:MyAD_12720

49. Cytidylate Kinase, EC 2.7.4.14, 2.7.4.25
   ATP + CMP + H+ ⇌ CDP + ADP  (cytosol)
   Genes: mit:OCO_29060 or msa:Mycsm_03124

50. ATP:CDP phosphotransferase, EC 2.7.4.6
   ATP + CDP ⇌ ADP + CTP  (cytosol)
   Genes: myn:MyAD_18805 or ton:TON_0951

51. CTP aminohydrolase, EC 3.5.4.13
   H2O + CTP + H+ ⇌ NH3 + UTP  (cytosol)
   Genes: mdu:MDUV_39310

52. CTP synthase, EC 6.3.4.2
   H2O + ATP + L-Glutamine + UTP → ADP + Phosphate + L-Glutamate + CTP + 2 H+  (cytosol)
   Genes: hhm:BN341_18130 or myn:MyAD_16745

53. Utp:Ammonia Ligase (Adp-Forming), EC 6.3.4.2
   ATP + NH3 + UTP → ADP + Phosphate + CTP + 2 H+  (cytosol)
   Genes: hhm:BN341_18130 or myn:MyAD_16745

54. ATP:UDP phosphotransferase, EC 2.7.4.6
   ATP + UDP ⇌ ADP + UTP  (cytosol)
   Genes: myn:MyAD_18805 or ton:TON_0951

55. 5'-Nucleotidase (Dcmp), EC 3.1.3.-, 3.1.3.5
   H2O + dCMP → Deoxycytidine + Phosphate  (cytosol)
   Genes: aja:AJAP_41355 or fpla:A4U99_16375 or avi:Avi_3711 or bde:BDP_1739 or bana:BARAN1_0251

56. Cytidine-5'-Monophosphate Phosphohydrolase, EC 3.1.3.5, 3.1.3.91
   H2O + CMP → Cytidine + Phosphate  (cytosol)
   Genes: aja:AJAP_41355 or fpla:A4U99_16375 or avi:Avi_3711 or bde:BDP_1739 or bana:BARAN1_0251

57. Atp:2'-Deoxy-5-Hydroxymethylcytidine-5'-Diphosphate Phosphotransferase, EC 2.7.4.6
   2'-Deoxy-5-hydroxymethylcytidine-5'-diphosphate + ATP ⇌ 2'-Deoxy-5-hydroxymethylcytidine-5'-triphosphate + ADP  (cytosol)
   Genes: myn:MyAD_18805 or ton:TON_0951

58. Ureidoacrylate Amidohydrolase, EC 3.5.1.110
   (2Z)-3-(carbamoylamino)prop-2-enoate + H2O → (2Z)-3-aminoprop-2-enoate + H+ + Carbamate  (cytosol)
   Genes: emx:FKV68_13425 or pstg:E8M01_02545 or mop:Mesop_5962

59. CARBPSYN-RXN, EC 6.3.5.5
   H2O + 2 ATP + L-Glutamine + H2CO3 → 2 ADP + Phosphate + L-Glutamate + 2 H+ + Carbamoylphosphate  (cytosol)
   Genes: msa:Mycsm_02819 or haxi:HAALTHF_04080n or myn:MyAD_12715 or fsy:FsymDg_3316

60. ASPCARBTRANS-RXN, EC 2.1.3.2
   Carbamoylphosphate + L-Aspartate → N-Carbamoyl-L-aspartate + Phosphate + H+  (cytosol)
   Genes: myn:MyAD_12695

61. Dihydroorotase, EC 3.5.2.3
   H+ + N-Carbamoyl-L-aspartate ⇌ H2O + S-Dihydroorotate  (cytosol)
   Genes: myn:MyAD_12700

62. Cytidine-5'-Monophosphate Phosphoribohydrolase, EC 3.2.2.10
   H2O + CMP ⇌ Cytosine + alpha-D-Ribose 5-phosphate  (cytosol)
   Genes: mej:Q7A_599

63. Cytosine aminohydrolase, EC 3.5.4.1
   Cytosine + H2O + H+ → NH3 + Uracil  (cytosol)
   Genes: nsl:BOX37_10715 or mdx:BTO20_11690 or sfa:Sfla_2548

64. P1,P4-Bis(5'-Uridyl)-Tetraphosphate Uridylohydrolase, EC 3.6.1.17
   UppppU + H2O → UTP + H+ + UMP  (cytosol)
   Genes: ruk:A4V00_00475

65. Dihydropyrimidinase, EC 3.5.2.2
   Hydrouracil + H2O ⇌ H+ + 3-Ureidopropanoate  (cytosol)
   Genes: msm:MSMEG_4012 or nmg:Nmag_3987

66. Beta-ureidopropionase, EC 3.5.1.6
   3-Ureidopropanoate + H2O + 2 H+ → CO2 + NH3 + beta-Alanine  (cytosol)
   Genes: msm:MSMEG_4014 or mvq:MYVA_3904 or msa:Mycsm_01710 or gor:KTR9_2427

67. 5,6-Dihydrothymine amidohydrolase, EC 3.5.2.2
   Dihydrothymine + H2O ⇌ 3-Ureidoisobutyrate + H+  (cytosol)
   Genes: msm:MSMEG_4012 or nmg:Nmag_3987

68. 3-Ureidoisobutyrate amidohydrolase, EC 3.5.1.6
   3-Ureidoisobutyrate + H2O + 2 H+ → L-3-Amino-isobutyrate + CO2 + NH3  (cytosol)
   Genes: msm:MSMEG_4014 or mvq:MYVA_3904 or msa:Mycsm_01710 or gor:KTR9_2427

Genes: afd:Alfi_1752, tum:CBW65_02140, bfg:BF638R_1671, ttu:TERTU_2722, tfo:BFO_2016, mms:mma_2462, vin:AKJ08_2674, gom:D7316_02706, nad:NCTC11293_04798, hyz:AXW84_19625, myn:MyAD_13165, mauu:NCTC10437_03774, myv:G155_30140, myn:MyAD_06885, als:DJ013_09875, ace:Acel_1971, fal:FRAAL6580, paut:Pdca_65810, myn:MyAD_08355, cid:P73_1975, psea:WY02_01035, rgu:A4W93_25205, ecg:E2348C_1063, myn:MyAD_12695, myn:MyAD_11025, mit:OCO_29060, msa:Mycsm_03124, myn:MyAD_00810, jte:ASJ30_01700, hhm:BN341_18130, myn:MyAD_16745, myn:MyAD_12720, aja:AJAP_41355, fpla:A4U99_16375, avi:Avi_3711, bde:BDP_1739, bana:BARAN1_0251, nsl:BOX37_10715, mdx:BTO20_11690, sfa:Sfla_2548, mft:XA26_22870, mft:XA26_22670, pzi:CWO85_01355, mkr:MKOR_38700, myn:MyAD_18805, ton:TON_0951, emx:FKV68_13425, pstg:E8M01_02545, mop:Mesop_5962, mdx:BTO20_26925, myn:MyAD_05910, ane:AN27039_0084, mkm:Mkms_1261, msa:Mycsm_02819, haxi:HAALTHF_04080n, myn:MyAD_12715, fsy:FsymDg_3316, mdu:MDUV_39310, dau:Daud_2046, myn:MyAD_07825, msm:MSMEG_4014, mvq:MYVA_3904, msa:Mycsm_01710, gor:KTR9_2427, brr:C1N80_08300, mej:Q7A_599, myn:MyAD_19620, gct:GC56T3_0826, msm:MSMEG_5422, myn:MyAD_11870, mmc:Mmcs_2112, ruk:A4V00_00475, msm:MSMEG_4012, nmg:Nmag_3987, msm:MSMEG_1694, myn:MyAD_12690, mgro:FZ046_21330, mfj:MFLOJ_02000, myn:MyAD_12700

Subsystem: Pyrimidine metabolism